A KEGG organism pathway
Organism: Natronorubrum aibiense (Prokaryotes > Archaea > Methanobacteriota > Natronorubrum)
Projected from a reference pathway through KEGG orthologs, so not all of it need apply to this organism.

[Genes]
- mutS (GCU68_02440): DNA mismatch repair protein MutS [K03555]
- mutS (GCU68_16555): DNA mismatch repair protein MutS [K03555]
- GCU68_01115: DNA mismatch repair protein [K07456]
- GCU68_05675: endonuclease MutS2 [K07456]
- mutL (GCU68_02380): DNA mismatch repair endonuclease MutL [K03572]
- GCU68_09010: AAA family ATPase [K03657; EC 5.6.2.4]
- GCU68_05875: recombinase RecJ [K07462; EC 3.1.-.-]
- ligA (GCU68_05755): NAD-dependent DNA ligase LigA [K01972; EC 6.5.1.2]
- GCU68_17055: Dam family site-specific DNA-(adenine-N6)-methyltransferase [K06223; EC 2.1.1.72]
- GCU68_17065: Dam family site-specific DNA-(adenine-N6)-methyltransferase [K06223; EC 2.1.1.72]
- GCU68_05525: DNA polymerase sliding clamp [K04802]
- GCU68_04535: single-stranded DNA binding protein [K07466]
- GCU68_14690: ATP-dependent DNA ligase [K10747; EC 6.5.1.1, 6.5.1.6, 6.5.1.7]

This pathway is Mismatch repair - Natronorubrum aibiense.
KEGG pathway nas03430
Class: Genetic Information Processing > Replication and repair
